Propanoyl-CoA degradation in Devosia insulae DS-56

Class: Metabolic intermediate metabolism. Proteins placed by automatic annotation (unreviewed entries).

Sub-pathway: succinyl-CoA from propanoyl-CoA
Step 1 of 3: propionyl-CoA carboxylase (EC 6.4.1.3). Genes: VW23_020880 (A0A1E5XPK9)
  propanoyl-CoA + hydrogencarbonate + ATP = (S)-methylmalonyl-CoA + ADP + phosphate + H(+) [RHEA:23720]
